Organism: Streptacidiphilus jiangxiensis. Proteins placed by automatic annotation (unreviewed entries).

Sub-pathway: dimethylallyl diphosphate from (2E)-4-hydroxy-3-methylbutenyl diphosphate
Step 1 of 1: 4-hydroxy-3-methylbut-2-enyl diphosphate reductase (EC 1.17.7.4). Genes: ispH (SAMN05414137_101336, A0A1H7FNC5)
  dimethylallyl diphosphate + 2 oxidized [2Fe-2S]-[ferredoxin] + H2O = (2E)-4-hydroxy-3-methylbut-2-enyl diphosphate + 2 reduced [2Fe-2S]-[ferredoxin] + 2 H(+) [RHEA:24825]
  isopentenyl diphosphate + 2 oxidized [2Fe-2S]-[ferredoxin] + H2O = (2E)-4-hydroxy-3-methylbut-2-enyl diphosphate + 2 reduced [2Fe-2S]-[ferredoxin] + 2 H(+) [RHEA:24488]

Sub-pathway: dimethylallyl diphosphate from isopentenyl diphosphate
Step 1 of 1: isopentenyl-diphosphate Delta-isomerase (EC 5.3.3.2). Genes: idi (SAMN05414137_11696, A0A1H7UQE7)
  isopentenyl diphosphate = dimethylallyl diphosphate [RHEA:23284]

Pathway: dimethylallyl diphosphate biosynthesis (isoprenoid biosynthesis) in Streptacidiphilus jiangxiensis.
